Organism: Quercus lobata
Source: MapMan bin assignment (PLAZA 5.0)

Component (2):
LOC115969380, LOC115960942

Endonuclease component (1):
QL09p014220

MapMan bin: Cell cycle organisation > mitosis and meiosis > meiotic recombination > meiotic crossover > class I interference-sensitive crossover pathway > SHOC1-PTD heterodimer
Identifier: 13.3.5.5.1.4
Parent bin: Cell cycle organisation > mitosis and meiosis > meiotic recombination > meiotic crossover > class I interference-sensitive crossover pathway
Child terms with annotated genes: Cell cycle organisation > mitosis and meiosis > meiotic recombination > meiotic crossover > class I interference-sensitive crossover pathway > SHOC1-PTD heterodimer > component PTD (2); Cell cycle organisation > mitosis and meiosis > meiotic recombination > meiotic crossover > class I interference-sensitive crossover pathway > SHOC1-PTD heterodimer > endonuclease component SHOC1/ZIP2 (1)
